Protein biosynthesis > ribosome biogenesis > small ribosomal subunit (SSU) > SSU proteome > component uS3
Solanum lycopersicum, MapMan bin assignment (MapMan store resource 539)

Identifier: 17.1.3.1.3
Parent bin: Protein biosynthesis > ribosome biogenesis > small ribosomal subunit (SSU) > SSU proteome

Genes assigned to this bin (2):
- LOC101257282 (small ribosomal subunit protein uS3y)
- LOC101244604 (small ribosomal subunit protein uS3x)
